IMP biosynthesis via salvage pathway in Rhodophyticola porphyridii

Class: Purine metabolism. Proteins placed by automatic annotation (unreviewed entries).

Sub-pathway: IMP from hypoxanthine
Step 1 of 1: hypoxanthine phosphoribosyltransferase (EC 2.4.2.8). Genes: hpt (D9R08_13760, A0A3L9Y2R8)
  IMP + diphosphate = hypoxanthine + 5-phospho-alpha-D-ribose 1-diphosphate [RHEA:17973]
  GMP + diphosphate = guanine + 5-phospho-alpha-D-ribose 1-diphosphate [RHEA:25424]
